L-threonine biosynthesis in Intestinimonas butyriciproducens

Class: Amino-acid biosynthesis. Proteins placed by automatic annotation (unreviewed entries).

Sub-pathway: L-threonine from L-aspartate
Step 1 of 5: aspartate kinase (EC 2.7.2.4). Genes: IB211_01198 (A0A0S2W367)
  L-aspartate + ATP = 4-phospho-L-aspartate + ADP [RHEA:23776]
Step 3 of 5: homoserine dehydrogenase (EC 1.1.1.3). Genes: IB211_01197 (A0A0S2W2L7)
  L-homoserine + NADP(+) = L-aspartate 4-semialdehyde + NADPH + H(+) [RHEA:15761]
Step 5 of 5: threonine synthase (EC 4.2.3.1). Genes: IB211_01586 (A0A0S2W3R6), IB211_03347 (A0A0S2W9C3)
  O-phospho-L-homoserine + H2O = L-threonine + phosphate [RHEA:10840]
